Organism: Sutcliffiella cohnii DSM 6307, genome GCF_002250055.1 (Bacilli); 3 of 4 orthologous groups of one pathway present.

- SerA, Phosphoglycerate dehydrogenase (COG0111; EC 1.1.1.95): BC6307_RS02800 (WP_235858299.1, 331 aa), BC6307_RS05320 (WP_066412069.1, 311 aa), BC6307_RS11275 (WP_066420665.1, 393 aa)
- SerC, Phosphoserine aminotransferase (COG1932; EC 2.6.1.52): BC6307_RS11280 (WP_066420666.1, 360 aa)
- GlyA, Glycine/serine hydroxymethyltransferase (COG0112; EC 2.1.2.1): BC6307_RS21995 (WP_066418314.1, 413 aa)
Not found in this genome: SerB (COG0560)

Pathway or system: Serine biosynthesis.
